DUMP biosynthesis in Chelatococcus caeni

Class: Pyrimidine metabolism. Proteins placed by automatic annotation (unreviewed entries).

Sub-pathway: dUMP from dCTP (dUTP route)
Step 2 of 2: dUTP diphosphatase (EC 3.6.1.23). Genes: dut (GGR16_001987, A0A840BZU8)
  dUTP + H2O = dUMP + diphosphate + H(+) [RHEA:10248]
